Polyamine metabolism > cadaverine biosynthesis
Erigeron canadensis, MapMan bin assignment (PLAZA 5.0)

Identifier: 8.3
Parent bin: Polyamine metabolism
Child terms with annotated genes: Polyamine metabolism > cadaverine biosynthesis > lysine decarboxylase (2)

Polyamine metabolism > cadaverine biosynthesis > lysine decarboxylase (2):
ECA240G2514, ECA240G4307
